A KEGG organism pathway
Organism: Granulicella mallensis (Prokaryotes > Bacteria > Acidobacteriota > Granulicella)
Genes are placed on KEGG's reference pathway by orthology. The organism may not use every step.

## Reactions
* trans,trans-Farnesyl diphosphate => Presqualene diphosphate. 2 trans,trans-Farnesyl diphosphate <=> Diphosphate + Presqualene diphosphate (R00702, EC 2.5.1.21). Catalysed by farnesyl-diphosphate farnesyltransferase: AciX8_0961.
* Presqualene diphosphate => Squalene. Presqualene diphosphate + NADPH + H+ <=> Diphosphate + Squalene + NADP+ (R02872, EC 2.5.1.21). Catalysed by farnesyl-diphosphate farnesyltransferase: AciX8_0961.

## Compounds on the reference map, across all species
Cholesterol; trans,trans-Farnesyl diphosphate; Squalene; (S)-2,3-Epoxysqualene; 7-Dehydrocholesterol; Lathosterol; Calcidiol; Calcitriol; Ergosterol; Lanosterol; beta-Sitosterol; Campesterol; Desmosterol; Cycloartenol; Obtusifoliol; Cycloeucalenol; Cholesterol ester; Presqualene diphosphate; 5alpha-Cholest-8-en-3beta-ol; Fecosterol; 4alpha-Methylzymosterol; 7-Dehydrodesmosterol; 14-Demethyllanosterol; 24,25-Dihydrolanosterol; Zymosterol; 5alpha-Cholesta-7,24-dien-3beta-ol; Ergosta-5,7,22,24(28)-tetraen-3beta-ol; Vitamin D2; Stigmasterol; Vitamin D3; Secalciferol; Brassicasterol; Isofucosterol; 24-Methylidenecycloartanol; 4,4-Dimethyl-5alpha-cholesta-8,14,24-trien-3beta-ol; 4alpha-Methyl-5alpha-ergosta-8,14,24(28)-trien-3beta-ol; 24-Methylenelophenol; 24-Ethylidenelophenol; 4alpha-Methylfecosterol; Episterol; 5-Dehydroepisterol; 24-Methylenecholesterol; Delta7-Avenasterol; 5-Dehydroavenasterol; 4alpha-Methylzymosterol-4-carboxylate; 3-Keto-4-methylzymosterol; 4,4-Dimethyl-5alpha-cholesta-8-en-3beta-ol; Calcitetrol; 24-epi-Campesterol; 4alpha-Carboxy-5alpha-cholesta-8,24-dien-3beta-ol; 3beta-Hydroxy-4beta,14alpha-dimethyl-9beta,19-cyclo-5alpha-ergost-24(24(1))-en-4alpha-carboxylate; 3beta-Hydroxyergosta-7,24(24(1))-dien-4alpha-carboxylate; 4alpha-Carboxy-stigmasta-7,24(24(1))-dien-3beta-ol; Cycloeucalenone; Episterone; Avenastenone; Zymosterone

This pathway is Steroid biosynthesis - Granulicella mallensis.
KEGG pathway gma00100
Class: Metabolism > Lipid metabolism

## Related pathways
* Terpenoid backbone biosynthesis
